One subsystem of EMBL GEMs Kitasatospora aureofaciens DM 1, a genome-scale metabolic model of Kitasatospora aureofaciens DM 1: 21 reactions and 22 genes.
The model file names no subsystems; reactions are grouped by the subsystem or pathway that their identifiers have in BiGG, VMH, KEGG or MetaCyc, so a group may be only a fragment of its pathway.

- H2O + (S)-3-Hydroxyisobutyryl-CoA → CoA + H+ + 3-Hydroxy-2-methylpropanoate in the cytosol. 3-hydroxyisobutyryl-CoA hydrolase (EC 3.1.2.4), no gene assigned.
- NAD+ + 3-Hydroxy-2-methylpropanoate → H+ + NADH + (S)-Methylmalonate semialdehyde in the cytosol. 3-hydroxyisobutyrate dehydrogenase (EC 1.1.1.35), no gene assigned.
- O2 + 2 Isobutyryl-CoA → 2 H2O + 2 2-Methylprop-2-enoyl-CoA in the cytosol. Acyl CoA dehydrogenase  isobutyryl CoA (EC 1.3.99.2), encoded by IE236_RS29945 or IE236_RS31050.
- (R)-2,3-Dihydroxy-3-methylbutanoate → 3-Methyl-2-oxobutanoate + H2O in the cytosol. Dihydroxy-acid dehydratase (2,3-dihydroxy-3-methylbutanoate) (EC 4.2.1.9), encoded by ilvD or IE236_RS18270.
- 3-Methyl-2-oxobutanoate + Acetyl-CoA + H2O → 3-Carboxy-3-hydroxy-4-methylpentanoate + CoA + H+ in the cytosol. 2-isopropylmalate synthase (EC 2.3.3.13), encoded by cimA or leuA or IE236_RS16975 or IE236_RS12690.
- 2-Isopropylmaleate + H2O ⇌ 3-Carboxy-3-hydroxy-4-methylpentanoate in the cytosol. 2-isopropylmalate hydratase (EC 4.2.1.33), encoded by leuC and leuD.
- H2O + NAD+ + L-Valine ⇌ 3-Methyl-2-oxobutanoate + H+ + NADH + Ammonium in the cytosol. Valine dehydrogenase (EC 1.4.1.23, 1.4.1.9), encoded by IE236_RS09030.
- 2-Oxoglutarate + L-Valine ⇌ 3-Methyl-2-oxobutanoate + L-Glutamate in the cytosol. Valine transaminase (EC 2.6.1.6), encoded by IE236_RS16670 or IE236_RS23930.
- 3-Methyl-2-oxobutanoate + L-Alanine → Pyruvate + L-Valine in the cytosol. Valine-pyruvate aminotransferase (EC 2.6.1.66), encoded by IE236_RS35850.
- 2-Oxobutanoate + H+ + Pyruvate → (S)-2-Aceto-2-hydroxybutanoate + CO2 in the cytosol. 2-aceto-2-hydroxybutanoate synthase (EC 2.2.1.6), encoded by IE236_RS32145.
- (S)-2-Aceto-2-hydroxybutanoate + H+ + NADPH ⇌ (R)-2,3-Dihydroxy-3-methylpentanoate + NADP+ in the cytosol. Ketol-acid reductoisomerase (2-Acetolactate) (EC 1.1.1.86), encoded by ilvC.
- (R)-2,3-Dihydroxy-3-methylpentanoate → (S)-3-Methyl-2-oxopentanoate + H2O in the cytosol. Dihydroxy-acid dehydratase (2,3-dihydroxy-3-methylpentanoate) (EC 4.2.1.9), encoded by ilvD or IE236_RS18270.
- 2-Oxoglutarate + L-Isoleucine ⇌ (S)-3-Methyl-2-oxopentanoate + L-Glutamate in the cytosol. Isoleucine transaminase (EC 2.6.1.42), encoded by IE236_RS16670 or IE236_RS23930.
- 2-Oxoglutarate + L-Leucine ⇌ 4-Methyl-2-oxopentanoate + L-Glutamate in the cytosol. Leucine transaminase (EC 2.6.1.67), encoded by IE236_RS16670 or IE236_RS23930.
- H2O + L-Leucine + NAD+ ⇌ 4-Methyl-2-oxopentanoate + H+ + NADH + Ammonium in the cytosol. L leucine dehydrogenase (EC 1.4.1.9), encoded by IE236_RS09030.
- H+ + 2 Pyruvate → (S)-2-Acetolactate + CO2 in the cytosol. Acetolactate synthase (EC 2.2.1.6), encoded by IE236_RS32145 or (ilvN and IE236_RS16625).
- (R)-2,3-Dihydroxy-3-methylbutanoate + NADP+ ⇌ (S)-2-Acetolactate + H+ + NADPH in the cytosol. Ketol-acid reductoisomerase (2,3-dihydroxy-3-methylbutanoate) (EC 1.1.1.86), encoded by ilvC.
- 3-Carboxy-2-hydroxy-4-methylpentanoate + NAD+ → 3-Carboxy-4-methyl-2-oxopentanoate + H+ + NADH in the cytosol. 3-isopropylmalate dehydrogenase (EC 1.1.1.85), encoded by IE236_RS16665.
- 3-Carboxy-4-methyl-2-oxopentanoate + H+ → 4-Methyl-2-oxopentanoate + CO2 in the cytosol. 2-Oxo-4-methyl-3-carboxypentanoate decarboxylation (EC 1.1.1.85), spontaneous (no gene).
- 3-Carboxy-2-hydroxy-4-methylpentanoate ⇌ 2-Isopropylmaleate + H2O in the cytosol. 3-isopropylmalate dehydratase (EC 4.2.1.33), encoded by leuC and leuD.
- L-Threonine → 2-Oxobutanoate + Ammonium in the cytosol. L-threonine deaminase (EC 4.3.1.19), encoded by IE236_RS21330 or ilvA or IE236_RS20515.

Genes: IE236_RS32145, ilvN, IE236_RS16625, IE236_RS29945, IE236_RS31050, ilvD, IE236_RS18270, IE236_RS16670, IE236_RS23930, IE236_RS16665, leuC, leuD, cimA, leuA, IE236_RS16975, IE236_RS12690, ilvC, IE236_RS09030, IE236_RS21330, ilvA, IE236_RS20515, IE236_RS35850

Subsystem: Valine, leucine, and isoleucine metabolism